EMBL GEMs Porphyrobacter dokdonensis DSW 74: Threonine and Lysine Metabolism
Organism: Porphyrobacter dokdonensis DSW 74
13 reactions and 15 genes.
The model file names no subsystems; reactions are grouped by the subsystem or pathway that their identifiers have in BiGG, VMH, KEGG or MetaCyc, so a group may be only a fragment of its pathway.

1. Aspartate kinase, EC 2.7.2.4
   L-Aspartate + ATP <=> 4-Phospho-L-aspartate + ADP  (cytosol)
   Genes: WP_068863770.1

2. Aspartate-semialdehyde dehydrogenase, EC 1.2.1.11
   L-Aspartate 4-semialdehyde + NADP+ + Phosphate <=> 4-Phospho-L-aspartate + H+ + NADPH  (cytosol)
   Genes: WP_068862993.1

3. L-allo-threonine dehydrogenase, EC 1.1.1.381
   L-Allo-threonine + NADP+ <=> L-2-Amino-3-oxobutanoate + H+ + NADPH  (cytosol)
   Genes: WP_068862052.1

4. Homoserine dehydrogenase (NADPH), EC 1.1.1.3
   L-Homoserine + NADP+ <=> L-Aspartate 4-semialdehyde + H+ + NADPH  (cytosol)
   Genes: WP_068864200.1

5. Dihydrodipicolinate synthase
   L-Aspartate 4-semialdehyde + Pyruvate => 2,3-Dihydrodipicolinate + H+ + 2 H2O  (cytosol)
   Genes: WP_068862188.1

6. Dihydrodipicolinate reductase (NADPH), EC 1.3.1.26
   2,3-Dihydrodipicolinate + H+ + NADPH => NADP+ + 2,3,4,5-Tetrahydrodipicolinate  (cytosol)
   Genes: WP_068865867.1

7. Tetrahydrodipicolinate succinylase, EC 2.3.1.117
   H2O + Succinyl-CoA + 2,3,4,5-Tetrahydrodipicolinate => CoA + N-Succinyl-2-L-amino-6-oxoheptanedioate  (cytosol)
   Genes: WP_068862902.1 or WP_068863846.1

8. Succinyldiaminopimelate transaminase, EC 2.6.1.17
   2-Oxoglutarate + N-Succinyl-LL-2,6-diaminoheptanedioate <=> L-Glutamate + N-Succinyl-2-L-amino-6-oxoheptanedioate  (cytosol)
   Genes: WP_068865897.1

9. Homoserine kinase, EC 2.7.1.39
   ATP + L-Homoserine => ADP + H+ + O-Phospho-L-homoserine  (cytosol)
   Genes: WP_068865648.1

10. Threonine synthase, EC 4.2.3.1
   H2O + O-Phospho-L-homoserine => Phosphate + L-Threonine  (cytosol)
   Genes: WP_068862689.1

11. Succinyl-diaminopimelate desuccinylase, EC 3.5.1.18
   H2O + N-Succinyl-LL-2,6-diaminoheptanedioate => LL-2,6-Diaminoheptanedioate + Succinate  (cytosol)
   Genes: WP_068865868.1

12. Diaminopimelate epimerase, EC 5.1.1.7
   LL-2,6-Diaminoheptanedioate <=> Meso-2,6-Diaminoheptanedioate  (cytosol)
   Genes: WP_068862464.1

13. Diaminopimelate decarboxylase, EC 4.1.1.20
   Meso-2,6-Diaminoheptanedioate + H+ => CO2 + L-Lysine  (cytosol)
   Genes: WP_068862287.1 or WP_068862581.1